Cysteine biosynthesis in Flavisolibacter tropicus LCS9

Genome GCF_001644645.1 (Bacteroidota); 4 of 8 orthologous groups present.

- CysN, Sulfate adenylyltransferase large subunit (COG2895; EC 2.7.7.4): SY85_RS11165 (WP_226999066.1, 417 aa)
  sulfate + ATP + H(+) = adenosine 5'-phosphosulfate + diphosphate
- CysH, Phosphoadenylyl sulfate (PAPS) reductase (COG0175; EC 1.8.4.8): SY85_RS11175 (WP_066404500.1, 300 aa), SY85_RS11180 (WP_066404502.1, 232 aa)
  [thioredoxin]-disulfide + sulfite + adenosine 3',5'-bisphosphate + 2 H(+) = [thioredoxin]-dithiol + 3'-phosphoadenylyl sulfate
- CysE, Serine acetyltransferase (COG1045; EC 2.3.1.30): SY85_RS21990 (WP_066407774.1, 281 aa)
  L-serine + acetyl-CoA = O-acetyl-L-serine + CoA
- CysK, Cysteine synthase (COG0031; EC 2.5.1.47): SY85_RS04450 (WP_066401989.1, 451 aa), SY85_RS17160 (WP_066406099.1, 303 aa), SY85_RS21985 (WP_066407772.1, 303 aa)
  O-acetyl-L-serine + hydrogen sulfide = L-cysteine + acetate
Not found in this genome: MET3 (COG2046), CysC (COG0529), CysJ (COG0369), CysI (COG0155)
